One subsystem of EMBL GEMs Pediococcus ethanolidurans DSM 22301, a genome-scale metabolic model of Pediococcus ethanolidurans DSM 22301: 3 reactions.
The model file names no subsystems; reactions are grouped by the subsystem or pathway that their identifiers have in BiGG, VMH, KEGG or MetaCyc, so a group may be only a fragment of its pathway.

1. Fatty acid biosynthesis (n-C10:0)
   Acetoacetyl-ACP + 11 H+ + 3 Malonyl-[acyl-carrier protein] + 8 NADPH → 3 Acyl carrier protein + 3 CO2 + Decanoyl-ACP (n-C10:0ACP) + 4 H2O + 8 NADP+  (cytosol)

2. Fatty acid biosynthesis (n-C12:0)
   Decanoyl-ACP (n-C10:0ACP) + 3 H+ + Malonyl-[acyl-carrier protein] + 2 NADPH → Acyl carrier protein + CO2 + Dodecanoyl-ACP (n-C12:0ACP) + H2O + 2 NADP+  (cytosol)

3. Fatty acid biosynthesis (n-C14:0)
   Dodecanoyl-ACP (n-C12:0ACP) + 3 H+ + Malonyl-[acyl-carrier protein] + 2 NADPH → Acyl carrier protein + CO2 + H2O + Myristoyl-ACP (n-C14:0ACP) + 2 NADP+  (cytosol)

Subsystem: Fatty acid synthesis